Clusters of the STRING functional association network
Organism: Nelumbo nucifera
Each line gives the genes, then the name.

LOC104589710, LOC104591068, LOC104594867, LOC104596210, LOC104599693, LOC104601287, LOC104608006, LOC104607671, LOC104588586, LOC104610445 -> Synthesis of UDP-N-acetyl-glucosamine
LOC104591068, LOC104599693, LOC104607671, LOC104588586, LOC104610445 -> Synthesis of UDP-N-acetyl-glucosamine
LOC104587496, LOC104586790, LOC104587662, LOC104589107, LOC104595612, LOC104597626, LOC104598734, LOC104599094, LOC104600013, LOC104597087, LOC104597404, LOC104603444, LOC104601587, LOC104604219, LOC104609989, LOC104609084, LOC104612990, LOC104596833, LOC109114516 -> Galactose catabolism, and D-xylulose kinase
LOC104586790, LOC104587662, LOC104598734, LOC104597087, LOC104601587, LOC104609989, LOC104609084, LOC104612990, LOC104596833, LOC109114516 -> Galactose catabolism
LOC104587662, LOC104598734, LOC104597087, LOC104601587, LOC104609084 -> Mevalonate/galactokinase, and GDP-mannose 4,6 dehydratase
LOC104587496, LOC104589107, LOC104597626, LOC104599094, LOC104604219 -> D-xylulose kinase, and Lactose permease-like
LOC104586132, LOC104588902, LOC104588911, LOC104589100, LOC104586313, LOC104591274, LOC104587234, LOC104591526, LOC104593786, LOC104591965, LOC104593056, LOC104593178, LOC104594512, LOC104597400, LOC104598740, LOC104598577, LOC104600692, LOC104602296, LOC104606279, LOC104607072, LOC104608278, LOC104608370, LOC104608756, LOC104605633, LOC104610165, LOC104607444, LOC104608284, LOC104611225, LOC104612986, LOC104610144, LOC104613436, LOC104591964, LOC104610143 -> Galactose metabolism, and Fucosidase activity
LOC104586132, LOC104588902, LOC104589100, LOC104591274, LOC104587234, LOC104593786, LOC104591965, LOC104593178, LOC104594512, LOC104597400, LOC104598740, LOC104598577, LOC104600692, LOC104602296, LOC104606279, LOC104607072, LOC104608278, LOC104608756, LOC104610165, LOC104608284, LOC104611225, LOC104612986, LOC104610144, LOC104613436, LOC104591964, LOC104610143 -> Galactose metabolism
LOC104586132, LOC104588902, LOC104589100, LOC104591274, LOC104593786, LOC104594512, LOC104597400, LOC104598740, LOC104598577, LOC104600692, LOC104602296, LOC104608278, LOC104610165, LOC104608284, LOC104612986, LOC104610144, LOC104591964, LOC104610143 -> Alpha-galactosidase activity, and Galactinol-sucrose galactosyltransferase activity
LOC104586132, LOC104591274, LOC104593786, LOC104594512, LOC104598740, LOC104598577, LOC104602296, LOC104608278, LOC104608284, LOC104610144, LOC104591964, LOC104610143 -> Galactinol-sucrose galactosyltransferase activity, and Glycoside hydrolase family 27/36, conserved site
LOC104586132, LOC104591274, LOC104598740, LOC104598577, LOC104610144 -> Galactinol-sucrose galactosyltransferase activity, and Glycoside hydrolase family 27/36, conserved site
LOC104587234, LOC104591965, LOC104593178, LOC104606279, LOC104607072, LOC104608756, LOC104611225, LOC104613436 -> Inositol 3-alpha-galactosyltransferase activity, and UDP-glucose 4-epimerase
LOC104588911, LOC104586313, LOC104591526, LOC104593056, LOC104608370, LOC104607444 -> Fucosidase activity, and Alpha galactosidase A
LOC104586293, LOC104585758, LOC104585860, LOC104585859, LOC104588805, LOC104590738, LOC104592020, LOC104587725, LOC104590964, LOC104589343, LOC104594024, LOC104592618, LOC104591064, LOC104594981, LOC104596350, LOC104594185, LOC104598940, LOC104597970, LOC104596631, LOC104600975, LOC104602421, LOC104602762, LOC104599752, LOC104604153, LOC104604152, LOC104604392, LOC104608058, LOC104605609, LOC104606374, LOC104606665, LOC104611973, LOC104611280, LOC104612877, LOC104609818, LOC104613311, LOC104611127, LOC104613521, LOC104611498, LOC104611602, LOC104613495, LOC109113964, LOC109114301, LOC104592602, LOC109114640, LOC104585681 -> Amino acid/polyamine transporter I, and Starch synthase activity
LOC104586293, LOC104585758, LOC104585860, LOC104585859, LOC104588805, LOC104590738, LOC104587725, LOC104590964, LOC104589343, LOC104594024, LOC104592618, LOC104591064, LOC104594981, LOC104596350, LOC104594185, LOC104598940, LOC104597970, LOC104596631, LOC104600975, LOC104602421, LOC104602762, LOC104599752, LOC104604153, LOC104604152, LOC104604392, LOC104608058, LOC104605609, LOC104606374, LOC104611280, LOC104612877, LOC104609818, LOC104611127, LOC104613521, LOC104611498, LOC104611602, LOC104613495, LOC109114301, LOC104592602, LOC109114640 -> Amino acid permease, and Starch synthase activity
LOC104586293, LOC104585758, LOC104585860, LOC104585859, LOC104588805, LOC104590738, LOC104587725, LOC104590964, LOC104589343, LOC104592618, LOC104591064, LOC104594981, LOC104596350, LOC104598940, LOC104597970, LOC104596631, LOC104602421, LOC104602762, LOC104599752, LOC104604153, LOC104604152, LOC104604392, LOC104608058, LOC104605609, LOC104606374, LOC104612877, LOC104609818, LOC104613521, LOC104611498, LOC104611602, LOC104613495, LOC109114301, LOC104592602 -> Amino acid permease, and Starch synthase activity
LOC104585758, LOC104585860, LOC104585859, LOC104588805, LOC104590738, LOC104587725, LOC104589343, LOC104592618, LOC104591064, LOC104594981, LOC104596350, LOC104598940, LOC104597970, LOC104596631, LOC104602421, LOC104599752, LOC104604153, LOC104604152, LOC104604392, LOC104608058, LOC104606374, LOC104612877, LOC104609818, LOC104613521, LOC104611602, LOC104613495, LOC109114301 -> Amino acid permease, and Starch synthase activity
LOC104587725, LOC104596350, LOC104598940, LOC104597970, LOC104604392, LOC104608058, LOC104606374, LOC104612877, LOC104609818, LOC104611602, LOC104613495 -> Amino acid permease, and Enolpyruvate transferase domain superfamily
LOC104587725, LOC104596350, LOC104598940, LOC104606374, LOC104612877, LOC104611602 -> Polyamine transporter RMV1-like, and C-terminus of AA_permease
LOC104586563, LOC104591391, LOC104593834, LOC104596533, LOC104602789, LOC104599414, LOC104605333, LOC104606606, LOC104606589, LOC104613143, LOC104587987, infA -> Mixed, incl. SecY, and 30S ribosomal protein S17
LOC104585758, LOC104588805, LOC104589343, LOC104592618, LOC104591064, LOC104594981, LOC104596631, LOC104602421, LOC104604153, LOC104604152 -> Amino acid homeostasis, and Starch synthase activity
LOC104585758, LOC104592618, LOC104591064, LOC104596631, LOC104602421 -> Starch synthase activity
LOC104593834, LOC104596533, LOC104599414, LOC104606606, LOC104587987 -> Mixed, incl. 30S ribosomal protein S17, and Translation initiation factor 3
LOC104587495, LOC104591582, LOC104592823, LOC104591023, LOC104594535, LOC104598455, LOC104600993, LOC104604655, LOC104606428, LOC104606830, LOC104609888 -> Mixed, incl. Phosphoglycolate phosphatase-like, domain 2, and Amidohydrolase
LOC104591582, LOC104592823, LOC104600993, LOC104604655, LOC104606428 -> Protein CbbY-like, and Amidohydrolase
LOC104586505, LOC104588568, LOC104588815, LOC104590226, LOC104585626, LOC104590221, LOC104592138, LOC104588025, LOC104589452, LOC104589577, LOC104590571, LOC104593104, LOC104595088, LOC104595483, LOC104593807, LOC104594789, LOC104594542, LOC104597479, LOC104599139, LOC104601612, LOC104601221, LOC104603233, LOC104601821, LOC104604270, LOC104603228, LOC104601655, LOC104604333, LOC104606432, LOC104605941, LOC104607077, LOC104607497, LOC104607951, LOC104608047, LOC104607825, LOC104606032, LOC104609859, LOC104611307, LOC104607698, LOC104611471, LOC104611597, LOC104608562, LOC104608625, LOC104608881, LOC104612640, LOC104611709, LOC104610277, LOC104610190, LOC104610968, LOC104612621, LOC104612471, LOC104612717, LOC104594212, LOC104593695, LOC104590298, LOC104603481, LOC104612329, LOC104610985 -> GPI anchor metabolic process, and Oligosaccharide-lipid intermediate biosynthetic process
LOC104586505, LOC104588568, LOC104588815, LOC104590226, LOC104585626, LOC104592138, LOC104588025, LOC104589452, LOC104589577, LOC104593104, LOC104595088, LOC104595483, LOC104593807, LOC104594789, LOC104594542, LOC104597479, LOC104599139, LOC104601612, LOC104601221, LOC104603233, LOC104601821, LOC104604270, LOC104603228, LOC104601655, LOC104604333, LOC104606432, LOC104605941, LOC104607497, LOC104607951, LOC104608047, LOC104607825, LOC104609859, LOC104607698, LOC104611471, LOC104611597, LOC104608562, LOC104608625, LOC104608881, LOC104612640, LOC104611709, LOC104610277, LOC104610190, LOC104610968, LOC104612621, LOC104612471, LOC104612717, LOC104594212, LOC104593695, LOC104590298, LOC104603481, LOC104612329, LOC104610985 -> GPI anchor metabolic process, and Oligosaccharide-lipid intermediate biosynthetic process
LOC104586505, LOC104588815, LOC104590226, LOC104585626, LOC104592138, LOC104588025, LOC104589577, LOC104593104, LOC104595483, LOC104597479, LOC104599139, LOC104601221, LOC104603233, LOC104604270, LOC104603228, LOC104605941, LOC104607951, LOC104608047, LOC104607698, LOC104608562, LOC104608881, LOC104611709, LOC104610190, LOC104610968, LOC104612621, LOC104612471, LOC104612717, LOC104594212, LOC104590298, LOC104603481, LOC104612329 -> GPI anchor metabolic process
LOC104586505, LOC104588815, LOC104590226, LOC104585626, LOC104588025, LOC104589577, LOC104593104, LOC104597479, LOC104599139, LOC104601221, LOC104603233, LOC104604270, LOC104603228, LOC104607951, LOC104608047, LOC104607698, LOC104608881, LOC104611709, LOC104610190, LOC104610968, LOC104612471, LOC104612717, LOC104594212, LOC104590298, LOC104612329 -> Glycosylphosphatidylinositol (GPI)-anchor biosynthesis
LOC104586505, LOC104590226, LOC104593104, LOC104597479, LOC104599139, LOC104603233, LOC104603228, LOC104607951, LOC104607698, LOC104611709, LOC104610968, LOC104612471, LOC104612717, LOC104612329 -> Glycosylphosphatidylinositol (GPI)-anchor biosynthesis
LOC104590226, LOC104593104, LOC104599139, LOC104607698, LOC104612717 -> Protein localization to cell surface, and Glycosylphosphatidylinositol (GPI)-anchor biosynthesis
LOC104603228, LOC104607951, LOC104611709, LOC104610968, LOC104612329 -> Glycolipid mannosyltransferase activity, and Type I phosphodiesterase / nucleotide pyrophosphatase
LOC104588815, LOC104585626, LOC104588025, LOC104589577, LOC104601221, LOC104604270, LOC104608047, LOC104608881, LOC104610190, LOC104594212 -> Synthesis of glycosylphosphatidylinositol (GPI)
LOC104586563, LOC104591391, LOC104602789, LOC104605333, LOC104613143 -> SecY
LOC104588815, LOC104588025, LOC104589577, LOC104601221, LOC104594212 -> Phosphatidylinositol N-acetylglucosaminyltransferase activity, and N-acetylglucosaminyl transferase component (Gpi1)
LOC104588568, LOC104589452, LOC104595088, LOC104593807, LOC104594789, LOC104594542, LOC104601612, LOC104601821, LOC104601655, LOC104604333, LOC104606432, LOC104607497, LOC104607825, LOC104609859, LOC104611471, LOC104611597, LOC104608625, LOC104612640, LOC104610277, LOC104593695, LOC104610985 -> N-Glycan biosynthesis
LOC104588568, LOC104595088, LOC104593807, LOC104594789, LOC104594542, LOC104601612, LOC104601821, LOC104601655, LOC104604333, LOC104606432, LOC104607497, LOC104607825, LOC104611471, LOC104608625, LOC104610277, LOC104593695 -> N-Glycan biosynthesis
LOC104593807, LOC104594542, LOC104601612, LOC104604333, LOC104611471, LOC104593695 -> Dolichol-phosphate-mannose synthase complex, and Synthesis of dolichyl-phosphate-glucose
LOC104588568, LOC104601655, LOC104606432, LOC104607825, LOC104608625, LOC104610277 -> Oligosaccharide-lipid intermediate biosynthetic process
LOC104589452, LOC104609859, LOC104611597, LOC104612640, LOC104610985 -> Glycosyl transferase, ALG6/ALG8, and GPI mannosyltransferase
